Pathway: Integrated stress response (ISR) signaling pathway - Haliotis asinina (tropical abalone)
KEGG pathway hasi04156
Organism: Haliotis asinina (tropical abalone) (Eukaryotes > Animals > other Protostomes > Mollusks)
The steps and any description are KEGG's general ones. This genome's genes are matched to them by orthology.
Only part of this genome's gene assignments is listed here.
Class: Cellular Processes > Cell growth and death

Genes:
- 137290612: translation initiation factor 2 subunit 1 [K03237]
- 137257666: eukaryotic translation initiation factor 2 subunit 2-like [K03238]
- 137296195: translation initiation factor eIF-2B subunit alpha [K03239]
- 137273851: translation initiation factor eIF-2B subunit epsilon [K03240]
- 137290975: translation initiation factor eIF-2B subunit gamma [K03241]
- 137287228: translation initiation factor 2 subunit 3 [K03242]
- 137277916: translation initiation factor eIF-2B subunit delta [K03680]
- 137290565: translation initiation factor eIF-2B subunit beta [K03754]
- 137266091: molecular chaperone DnaK [K04043]
- 137255187: chaperonin GroEL [K04077; EC 5.6.1.7]
- 137293399: heat shock protein HSP 90-beta-like [K04079]
- 137293400: heat shock protein HSP 90-beta-like [K04079]
- 137254745: serine\/threonine-protein phosphatase PP1-gamma catalytic subunit B [K06269; EC 3.1.3.16]
- 137284730: uncharacterized protein [K06269; EC 3.1.3.16]
- 137293847: serine\/threonine-protein phosphatase PP1-beta catalytic subunit [K06269; EC 3.1.3.16]
- 137267512: serine/threonine-protein kinase mTOR [K07203; EC 2.7.11.1]
- 137285171: regulatory associated protein of mTOR [K07204]
- 137284291: target of rapamycin complex subunit LST8 [K08266]
- 137278328: ATP-dependent Lon protease [K08675; EC 3.4.21.53]
- 137265435: eukaryotic translation initiation factor 2-alpha kinase 3 [K08860; EC 2.7.11.1]
- 137273168: endoplasmic reticulum chaperone BiP-like [K09490; EC 5.6.1.10]
- 137273607: endoplasmic reticulum chaperone BiP-like [K09490; EC 5.6.1.10]
- 137273608: heat shock 70 kDa protein C-like [K09490; EC 5.6.1.10]
- 137284153: telomere length regulation protein TEL2 homolog [K11137]
- 137257351: eukaryotic translation initiation factor 2-alpha kinase 1 [K16194; EC 2.7.11.1]
- 137293840: eukaryotic translation initiation factor 2-alpha kinase 4 [K16196; EC 2.7.11.1]
- 137290991: DEP domain-containing mTOR-interacting protein [K20402]
- 137267988: TELO2-interacting protein 1 homolog [K20403]
- 137296221: coiled-coil-helix-coiled-coil-helix domain-containing protein 2 [K22758]
- 137290689: metalloendopeptidase OMA1, mitochondrial [K23010; EC 3.4.24.-]
